CTP biosynthesis via de novo pathway in Gordonia phthalatica

Class: Pyrimidine metabolism. Proteins placed by automatic annotation (unreviewed entries).

Sub-pathway: UDP from UMP (UMPK route)
Step 1 of 1: UMP kinase (EC 2.7.4.22). Genes: pyrH (ACH46_08575, A0A0N9NFU3)
  UMP + ATP = UDP + ADP [RHEA:24400]

Sub-pathway: CTP from UDP
Step 2 of 2: CTP synthase (glutamine hydrolyzing) (EC 6.3.4.2). Genes: pyrG (ACH46_11730, A0A0N9MQB9)
  UTP + L-glutamine + ATP + H2O = CTP + L-glutamate + ADP + phosphate + 2 H(+) [RHEA:26426]
  L-glutamine + H2O = L-glutamate + NH4(+) [RHEA:15889]
  UTP + NH4(+) + ATP = CTP + ADP + phosphate + 2 H(+) [RHEA:16597]
